Hopanoid biosynthesis in Labilibaculum filiforme

Class: Secondary metabolite biosynthesis. Proteins placed by automatic annotation (unreviewed entries).

Other members. Genes: BZG02_15265 (A0A2N3HU38)
